# Terpenoid backbone biosynthesis - Corvus cornix (hooded crow)
KEGG pathway ccw00900
Organism: Corvus cornix (hooded crow) (Eukaryotes > Animals > Birds > Passeriformes)
Projected from a reference pathway through KEGG orthologs, so not all of it need apply to this organism.
Class: Metabolism > Metabolism of terpenoids and polyketides

Terpenoids, also known as isoprenoids, are a large class of natural products consisting of isoprene (C5) units. There are two biosynthetic pathways, the mevalonate pathway and the non-mevalonate pathway or the MEP/DOXP pathway, for the terpenoid building blocks: isopentenyl diphosphate (IPP) and dimethylallyl diphosphate (DMAPP). The action of prenyltransferases then generates higher-order building blocks: geranyl diphosphate (GPP), farsenyl diphosphate (FPP), and geranylgeranyl diphosphate (GGPP), which are the precursors of monoterpenoids (C10), sesquiterpenoids (C15), and diterpenoids (C20), respectively. Condensation of these building blocks gives rise to the precursors of sterols (C30) and carotenoids (C40). The MEP/DOXP pathway is absent in higher animals and fungi, but in green plants the MEP/DOXP and mevalonate pathways co-exist in separate cellular compartments. The MEP/DOXP pathway, operating in the plastids, is responsible for the formation of essential oil monoterpenes and linalyl acetate, some sesquiterpenes, diterpenes, and carotenoids and phytol. The mevalonate pathway, operating in the cytosol, gives rise to triterpenes, sterols, and most sesquiterpenes.

C5 isoprenoid biosynthesis, mevalonate pathway (module M00095, partly present)
1. Acetyl-CoA <=> Acetoacetyl-CoA. 2 Acetyl-CoA <=> CoA + Acetoacetyl-CoA (R00238, EC 2.3.1.9). Catalysed by acetyl-CoA C-acetyltransferase: ACAT2 (104690357), ACAT1 (104690044).
2. Acetoacetyl-CoA + Acetyl-CoA => (S)-3-Hydroxy-3-methylglutaryl-CoA. (S)-3-Hydroxy-3-methylglutaryl-CoA + CoA <=> Acetyl-CoA + H2O + Acetoacetyl-CoA (R01978, EC 2.3.3.10). Catalysed by hydroxymethylglutaryl-CoA synthase: HMGCS1 (104686640), HMGCS2 (104695439).
3. (S)-3-Hydroxy-3-methylglutaryl-CoA => (R)-Mevalonate. (R)-Mevalonate + CoA + 2 NADP+ <=> (S)-3-Hydroxy-3-methylglutaryl-CoA + 2 NADPH + 2 H+ (R02082, EC 1.1.1.34). Catalysed by hydroxymethylglutaryl-CoA reductase (NADPH): HMGCR (104685133).
4. (R)-Mevalonate => (R)-5-Phosphomevalonate. ATP + (R)-Mevalonate <=> ADP + (R)-5-Phosphomevalonate (R02245, EC 2.7.1.36). Catalysed by mevalonate kinase: MVK (104688806).
5. (R)-5-Phosphomevalonate => (R)-5-Diphosphomevalonate. Reaction R03245. No gene is listed for this step.
6. (R)-5-Diphosphomevalonate => Isopentenyl diphosphate. ATP + (R)-5-Diphosphomevalonate <=> ADP + Orthophosphate + Isopentenyl diphosphate + CO2 (R01121, EC 4.1.1.33). Catalysed by diphosphomevalonate decarboxylase: MVD (104691925).
7. Isopentenyl diphosphate <=> Dimethylallyl diphosphate (R01123, EC 5.3.3.2). Catalysed by isopentenyl-diphosphate Delta-isomerase: IDI1 (104686447).

C10-C20 isoprenoid biosynthesis, bacteria (module M00364, partly present)
1. Dimethylallyl diphosphate + Isopentenyl diphosphate => Geranyl diphosphate. Dimethylallyl diphosphate + Isopentenyl diphosphate <=> Diphosphate + Geranyl diphosphate (R01658, EC 2.5.1.1). Catalysed by geranylgeranyl diphosphate synthase, type III: GGPS1 (104684288).
2. Geranyl diphosphate + Isopentenyl diphosphate => trans,trans-Farnesyl diphosphate. Geranyl diphosphate + Isopentenyl diphosphate <=> Diphosphate + trans,trans-Farnesyl diphosphate (R02003, EC 2.5.1.10). Catalysed by geranylgeranyl diphosphate synthase, type III: GGPS1.
3. trans,trans-Farnesyl diphosphate + Isopentenyl diphosphate => Geranylgeranyl diphosphate. trans,trans-Farnesyl diphosphate + Isopentenyl diphosphate <=> Diphosphate + Geranylgeranyl diphosphate (R02061, EC 2.5.1.29). Catalysed by geranylgeranyl diphosphate synthase, type III: GGPS1.

Further reactions
  trans,trans-Farnesyl diphosphate => ditrans,polycis-Polyprenyl diphosphate. trans,trans-Farnesyl diphosphate + n Isopentenyl diphosphate <=> ditrans,polycis-Polyprenyl diphosphate + n Diphosphate (R05556, EC 2.5.1.87). Catalysed by dehydrodolichyl diphosphate syntase complex subunit NUS1: NUS1 (104691119).
  trans,trans-Farnesyl diphosphate => all-trans-Decaprenyl diphosphate. trans,trans-Farnesyl diphosphate + 7 Isopentenyl diphosphate <=> all-trans-Decaprenyl diphosphate + 7 Diphosphate (R09249, EC 2.5.1.91). Catalysed by decaprenyl-diphosphate synthase subunit 1: PDSS1 (104689240); decaprenyl-diphosphate synthase subunit 2: PDSS2 (104691680).
  trans,trans-Farnesyl diphosphate => S-Farnesyl protein. trans,trans-Farnesyl diphosphate + Protein-cysteine <=> S-Farnesyl protein + Diphosphate (R09844, EC 2.5.1.58). Catalysed by protein farnesyltransferase subunit beta: FNTB (104693013); protein farnesyltransferase/geranylgeranyltransferase type-1 subunit alpha: FNTA (104689741).
  S-Farnesyl protein => Protein C-terminal S-farnesyl-L-cysteine. S-Farnesyl protein + H2O <=> Protein C-terminal S-farnesyl-L-cysteine + Peptide (R09845, EC 3.4.24.84). Catalysed by STE24 endopeptidase: ZMPSTE24 (120411209).
  Protein C-terminal S-farnesyl-L-cysteine => Protein C-terminal S-farnesyl-L-cysteine methyl ester. S-Adenosyl-L-methionine + Protein C-terminal S-farnesyl-L-cysteine <=> S-Adenosyl-L-homocysteine + Protein C-terminal S-farnesyl-L-cysteine methyl ester (R04496, EC 2.1.1.100). Catalysed by protein-S-isoprenylcysteine O-methyltransferase: ICMT (104693277).
  Farnesylcysteine => 2-trans,6-trans-Farnesal. Farnesylcysteine + Oxygen + H2O <=> 2-trans,6-trans-Farnesal + L-Cysteine + Hydrogen peroxide (R09562, EC 1.8.3.5, 1.8.3.6). Catalysed by prenylcysteine oxidase / farnesylcysteine lyase: PCYOX1 (104694867).

Compounds on the reference map, across all species
Pyruvate; Acetyl-CoA; D-Glyceraldehyde 3-phosphate; Isopentenyl diphosphate; Dimethylallyl diphosphate; Acetoacetyl-CoA; Geranyl diphosphate; Geranylgeranyl diphosphate; (S)-3-Hydroxy-3-methylglutaryl-CoA; (R)-Mevalonate; trans,trans-Farnesyl diphosphate; (R)-5-Phosphomevalonate; (2E,6E)-Farnesol; (R)-5-Diphosphomevalonate; all-trans-Hexaprenyl diphosphate; cis-1,4-Polyisoprene; 2-trans,6-trans-Farnesal; all-trans-Nonaprenyl diphosphate; all-trans-Octaprenyl diphosphate; all-trans-Heptaprenyl diphosphate; Protein C-terminal S-farnesyl-L-cysteine; di-trans,poly-cis-Undecaprenyl diphosphate; Protein C-terminal S-farnesyl-L-cysteine methyl ester; Phytyl diphosphate; ditrans,polycis-Polyprenyl diphosphate; Polyprenol; 2-C-Methyl-D-erythritol 4-phosphate; 4-(Cytidine 5'-diphospho)-2-C-methyl-D-erythritol; 2-Phospho-4-(cytidine 5'-diphospho)-2-C-methyl-D-erythritol; 1-Deoxy-D-xylulose 5-phosphate; 2-C-Methyl-D-erythritol 2,4-cyclodiphosphate; 1-Hydroxy-2-methyl-2-butenyl 4-diphosphate; Isoprene; 2-cis,6-trans-Farnesyl diphosphate; all-trans-Decaprenyl diphosphate; trans,octacis-Decaprenyl diphosphate; Farnesylcysteine; 2-cis,6-cis-Farnesyl diphosphate; tritrans,heptacis-Undecaprenyl diphosphate; trans,polycis-Polyprenyl diphosphate; S-Farnesyl protein; trans,trans-Farnesyl phosphate; Isopentenyl phosphate; (R)-Mevalonate 3-phosphate; (R)-Mevalonate 3,5-bisphosphate; trans-Anhydromevalonate 5-phosphate

Related pathways
  Glycolysis / Gluconeogenesis; Steroid biosynthesis; Ubiquinone and other terpenoid-quinone biosynthesis; Cysteine and methionine metabolism; N-Glycan biosynthesis
